Tyrosine, Tryptophan, and Phenylalanine Metabolism in Negativibacillus massiliensis Marseille P3213
Subsystem of EMBL GEMs Negativibacillus massiliensis Marseille P3213, a genome-scale metabolic model of Negativibacillus massiliensis Marseille P3213. It holds 13 reactions and 12 genes.
The model file names no subsystems; reactions are grouped by the subsystem or pathway that their identifiers have in BiGG, VMH, KEGG or MetaCyc, so a group may be only a fragment of its pathway.

1. 3-deoxy-D-arabino-heptulosonate 7-phosphate synthetase (DDPA), EC 2.5.1.54
   D-Erythrose 4-phosphate + H2O + Phosphoenolpyruvate → 2-Dehydro-3-deoxy-D-arabino-heptonate 7-phosphate + Phosphate  (cytosol)
   Genes: aroF [WP_076917819_1]

2. 3-dehydroquinate synthase (DHQS), EC 4.2.3.4
   2-Dehydro-3-deoxy-D-arabino-heptonate 7-phosphate → 3-Dehydroquinate + Phosphate  (cytosol)
   Genes: BQ5375_RS04180 [WP_022131607_1] or aroB [WP_022133745_1]

3. 3-dehydroquinate dehydratase, irreversible (DHQTi), EC 4.2.1.10
   3-Dehydroquinate → 3-Dehydroshikimate + H2O  (cytosol)
   Genes: aroQ [WP_022132733_1]

4. Shikimate dehydrogenase (SHK3Dr), EC 1.1.1.282
   3-Dehydroshikimate + H+ + NADPH ⇌ NADP+ + Shikimate  (cytosol)
   Genes: WP_083687504.1

5. Shikimate kinase (SHKK), EC 2.7.1.71
   ATP + Shikimate → ADP + H+ + Shikimate 5-phosphate  (cytosol)
   Genes: BQ5375_RS04180 [WP_022131607_1]

6. 3-phosphoshikimate 1-carboxyvinyltransferase (PSCVT), EC 2.5.1.19
   Phosphoenolpyruvate + Shikimate 5-phosphate ⇌ 5-O-(1-Carboxyvinyl)-3-phosphoshikimate + Phosphate  (cytosol)
   Genes: aroA [WP_022133744_1]

7. Chorismate synthase (CHORS), EC 4.2.3.5
   5-O-(1-Carboxyvinyl)-3-phosphoshikimate → Chorismate + Phosphate  (cytosol)
   Genes: aroC [WP_076918060_1]

8. Chorismate mutase (CHORM), EC 5.4.99.5
   Chorismate → Prephenate  (cytosol)
   Genes: BQ5375_RS05795 [WP_022131363_1] or BQ5375_RS10000 [WP_022132371_1] or pheA [WP_022133742_1] or aroF [WP_076917819_1]

9. Prephenate dehydrogenase (PPND), EC 1.3.1.12
   NAD+ + Prephenate → 3-(4-Hydroxyphenyl)pyruvate + CO2 + NADH  (cytosol)
   Genes: BQ5375_RS10000 [WP_022132371_1] or BQ5375_RS09995 [WP_022132656_1]

10. Tyrosine transaminase (TYRTA), EC 2.6.1.1, 2.6.1.5, 2.6.1.57
   2-Oxoglutarate + L-Tyrosine ⇌ 3-(4-Hydroxyphenyl)pyruvate + L-Glutamate  (cytosol)
   Genes: BQ5375_RS11550 [WP_076917960_1]

11. Phenylalanine transaminase (PHETA1), EC 2.6.1.9
   2-Oxoglutarate + L-Phenylalanine ⇌ L-Glutamate + Phenylpyruvate  (cytosol)
   Genes: BQ5375_RS11550 [WP_076917960_1]

12. Prephenate dehydratase (PPNDH), EC 4.2.1.91
   H+ + Prephenate → CO2 + H2O + Phenylpyruvate  (cytosol)
   Genes: BQ5375_RS10000 [WP_022132371_1] or pheA [WP_022133742_1]

13. Quinate dehydrogenase (QUINDH), EC 1.1.1.282
   NAD+ + Quinate ⇌ 3-Dehydroquinate + 2 H+ + NADH  (cytosol)
   Genes: WP_083687504.1

Genes: BQ5375_RS05795, BQ5375_RS10000, pheA, aroF, aroC, BQ5375_RS04180, aroB, aroQ, BQ5375_RS11550, BQ5375_RS09995, aroA, WP_083687504.1